Gut microbiome atlas model msp_1648: Benzoate degradation
Organism: Peptoniphilus senegalensis (metagenomic species pangenome msp_1648)
5 reactions.
The model file names no subsystems; reactions are grouped by the subsystem or pathway that their identifiers have in BiGG, VMH, KEGG or MetaCyc, so a group may be only a fragment of its pathway.

reaction | equation | compartment | EC | gene rule | PMID
rxn00963: 4-hydroxybenzoate,NADPH:oxygen oxidoreductase (1-hydroxylating, | NADPH + O2 + 2 H+ + 4-Hydroxybenzoate → H2O + NADP + CO2 + Quinol | cytosol | 1.14.13.64 | - | -
rxn01452: (S)-3-Hydroxybutanoyl-CoA:NADP+ oxidoreductase | NADPH + H+ + Acetoacetyl-CoA → NADP + (S)-3-Hydroxybutyryl-CoA | cytosol | 1.1.1.157 | - | -
rxn01896: 2-hydroxymuconic semi-aldehyde | H2O + 2-Hydroxymuconic semialdehyde → Formate + H+ + Oxopent-4-enoate | cytosol | 3.7.1.9 | - | -
rxn02169: Glutaconyl-1-CoA carboxy-lyase | H+ + Glutaconyl-1-CoA → CO2 + Crotonyl-CoA | cytosol | 4.1.1.70 | - | -
rxn02483: 4-Carboxymuconolactone carboxy-lyase | H+ + 4-Carboxymuconolactone ⇌ CO2 + 3-oxoadipate-enol-lactone | cytosol | 4.1.1.44 | - | -